MapMan bin: Coenzyme metabolism > FMN/FAD biosynthesis
Species: Populus trichocarpa
Database: MapMan bin assignment (PLAZA 5.0)
Identifier: 7.10
Parent bin: Coenzyme metabolism
Child terms with annotated genes: Coenzyme metabolism > FMN/FAD biosynthesis > ribitol kinase (1); Coenzyme metabolism > FMN/FAD biosynthesis > FMN hydrolase (1); Coenzyme metabolism > FMN/FAD biosynthesis > FAD synthetase (RibF) (1); Coenzyme metabolism > FMN/FAD biosynthesis > FAD pyrophosphatase (2); Coenzyme metabolism > FMN/FAD biosynthesis > monofunctional GTP cyclohydrolase II (RibA) (1); Coenzyme metabolism > FMN/FAD biosynthesis > bifunctional GTP cyclohydrolase II (RibA) and DHBP synthase (RibB) (4); Coenzyme metabolism > FMN/FAD biosynthesis > pyrimidine deaminase (PyrD) (2); Coenzyme metabolism > FMN/FAD biosynthesis > pyrimidine reductase (PyrR) (1); Coenzyme metabolism > FMN/FAD biosynthesis > pyrimidine phosphatase (PyrP) (2); Coenzyme metabolism > FMN/FAD biosynthesis > lumazine synthase (RibE) (2); Coenzyme metabolism > FMN/FAD biosynthesis > riboflavin synthase (RibC) (2); Coenzyme metabolism > FMN/FAD biosynthesis > riboflavin kinase (2)

Coenzyme metabolism > FMN/FAD biosynthesis > ribitol kinase (1):
LOC7488990

Coenzyme metabolism > FMN/FAD biosynthesis > FMN hydrolase (1):
- LOC7485811 (flavin mononucleotide hydrolase 1, chloroplatic)

Coenzyme metabolism > FMN/FAD biosynthesis > FAD synthetase (RibF) (1):
- LOC7457162 (FAD synthetase 2, chloroplastic)

Coenzyme metabolism > FMN/FAD biosynthesis > FAD pyrophosphatase (2):
LOC7455643, LOC7483972

Coenzyme metabolism > FMN/FAD biosynthesis > monofunctional GTP cyclohydrolase II (RibA) (1):
- LOC7465134 (monofunctional riboflavin biosynthesis protein RIBA 3, chloroplastic)

Coenzyme metabolism > FMN/FAD biosynthesis > bifunctional GTP cyclohydrolase II (RibA) and DHBP synthase (RibB) (4):
LOC18095218 LOC18099051 LOC18107058 LOC7466784

Coenzyme metabolism > FMN/FAD biosynthesis > pyrimidine deaminase (PyrD) (2):
- LOC7461764 (riboflavin biosynthesis protein PYRD, chloroplastic)
- LOC7496964 (riboflavin biosynthesis protein PYRD, chloroplastic)

Coenzyme metabolism > FMN/FAD biosynthesis > pyrimidine reductase (PyrR) (1):
LOC7459224

Coenzyme metabolism > FMN/FAD biosynthesis > pyrimidine phosphatase (PyrP) (2):
LOC7479315, LOC7458173

Coenzyme metabolism > FMN/FAD biosynthesis > lumazine synthase (RibE) (2):
LOC18106370, LOC7465605

Coenzyme metabolism > FMN/FAD biosynthesis > riboflavin synthase (RibC) (2):
LOC18104638 LOC18108559

Coenzyme metabolism > FMN/FAD biosynthesis > riboflavin kinase (2):
LOC7467854, LOC7469181
